Organism: Sus scrofa

Ligands in cell-cell communication lists:
- GUCA2B (Guanylate cyclase activator 2B): listed by ConnectomeDB2025; inferred from the human pair; PMID 9698373

Receptor: GUCY2D